Organism: Secale cereale
Source: MapMan bin assignment (PLAZA 5.0)

Subgroup 1 (1):
GWHGASIY031499

Subgroup 2 (1):
GWHGASIY031338

Subgroup 3 (1):
GWHGASIY005089

MapMan bin: Amino acid metabolism > degradation > arginine > urease accessory protein activities
Identifier: 4.2.1.3
Parent bin: Amino acid metabolism > degradation > arginine
Child terms with annotated genes: Amino acid metabolism > degradation > arginine > urease accessory protein activities > urease accessory protein (ureD) (1); Amino acid metabolism > degradation > arginine > urease accessory protein activities > urease accessory protein (ureF) (1); Amino acid metabolism > degradation > arginine > urease accessory protein activities > urease accessory protein (ureG) (1)
